Familial hyperlipidemia type 4
Organism: Canis familiaris. WikiPathways WP5111.
This pathway was inferred from Homo sapiens pathway WP5111.gpml (WP5111_r141690) with a 84.0% conversion rate.
Classified as: disease pathway; hyperlipoproteinemia type IV; familial hyperlipidemia; hepatocyte

Familial hyperlipidemias are classified according to the Fredrickson classification. Type IV familial hyperlipidemia is also known as familial hypertriglyceridemia. Typ IV is mostly linked to in increased VLDL within the blood. This is from both an increased production as well as a decreased elimination of VLDL. 
The increased production is caused by mutations of GCKR. This gene inhibits glucokinase, which would lead to less triglycerides produced in the liver. These triglycerides would then increase the amount of VLDL in the blood. Mutations in GCKR would therefore lead to increased VLDL. 
A decreased elimination is caused by APOA5. APOA5 plays a role in the hydrolysis of VDLD by LPL. Mutations in this gene would therefore lead to a decrease of this hydrolysis.

Interactions (the order is not curated; it follows the arrows of the diagram):
1. GCKR -| GCK (PMID 22281838)
2. GCKR -> Familial hypertriglyceridemia (PMID 26561703, 20657596)
3. GCK -> Malonyl-CoA (PMID 22281838)
4. Malonyl-CoA => Fatty acid (catalysed by FAS; PMID 21811631)
5. Fatty acid => Acyl-CoA (catalysed by ACSS1; PMID 21811631)
6. Acyl-CoA => Triglyceride (catalysed by DGAT2; PMID 21811631)
7. Triglyceride -> PDIA2:MTTP complex (dashed line; PMID 32557261)
8. PDIA2:MTTP complex -> Triglyceride (dashed line; PMID 32557261)
9. Triglyceride stimulates VLDL (PMID 22281838)
10. VLDL => IDL (catalysed by GPIHBP1:LPL complex (itself stimulated by APOC2 (itself catalysed by APOA5)); PMID 26247089, 29100061)
11. VLDL => HDL (catalysed by CETP; PMID 26247089, 23055695, 24426196)
12. IDL -> LRP1 (dashed line; transport; PMID 31676439)
13. IDL => LDL (catalysed by LIPC; PMID 26247089, 24426196)
14. IDL => HDL (catalysed by CETP; PMID 26247089, 23055695, 24426196)
15. LRP1 -> (Cholesterol, Triglyceride, Phospholipid) (dashed line; transport; PMID 22461740)
16. LDL -> LDLR (dashed line; transport; PMID 31676439, 22461740)
17. LDLR -> (Cholesterol, Triglyceride, Phospholipid) (dashed line; transport; PMID 22461740)
18. HDL => VLDL (catalysed by CETP; PMID 26247089, 23055695)
19. HDL => IDL (catalysed by CETP; PMID 26247089, 23055695, 24426196)
20. LMF1 stimulates LPL (catalysed by SEL1L; PMID 29100061)
21. LPL binds GPIHBP1 (dashed line; PMID 29100061)
22. GPIHBP1 => GPIHBP1:LPL complex (PMID 29100061)
23. Familial hyperlipidemia -> Type IV
24. Type IV -> Familial hypertriglyceridemia
25. APOA5 -> Familial hypertriglyceridemia (PMID 26561703, 20657596)
26. Cholesterol => HDL (catalysed by LCAT; PMID 28766509)
27. Lipoprotein => HDL (catalysed by APOA2:APOA4:APOA1:PLTP complex; PMID 30249788, 30333156, 28766509, 32120838, 31462513)

Genes and proteins (21): DGAT2, GCK, GCKR, FAS, SEL1L, APOA2, LRP1, APOA4, LIPC, APOA1, LCAT, LDLR, PLTP, LPL, LMF1, GPIHBP1, APOC2, APOA5, ACSS1, PDIA2, MTTP

Metabolites: Malonyl-CoA, VLDL, Cholesterol, HDL, LDL, Lipoprotein, IDL, Fatty acid, Acyl-CoA, Triglyceride, Phospholipid

Diagram labels: Liver; Legend; Gene/protein; Metabolite
Literature for components:
- CETP: PMID 24426196
References:
- Lucero D et al. (2020) Interleukin 10 promotes macrophage uptake of HDL and LDL by stimulating fluid-phase endocytosis. Biochim Biophys Acta Mol Cell Biol Lipids. PMID 31676439
- Liu M et al. (2019) N-terminal mutation of apoA-I and interaction with ABCA1 reveal mechanisms of nascent HDL biogenesis. J Lipid Res. PMID 30249788
- Tosheska Trajkovska K et al. (2017) High-density lipoprotein metabolism and reverse cholesterol transport: strategies for raising HDL cholesterol. Anatol J Cardiol. PMID 28766509
- Geller AS et al. (2018) Genetic and secondary causes of severe HDL deficiency and cardiovascular disease. J Lipid Res. PMID 30333156
- Huang A et al. (2018) Sexually Dimorphic Regulation of EET Synthesis and Metabolism: Roles of Estrogen. Front Pharmacol. PMID 30420806
- Boughanem H et al. (2020) Association between theAPOA2rs3813627 Single Nucleotide Polymorphism and HDL and APOA1 Levels Through BMI. Biomedicines. PMID 32120838
- Valenti L et al. (2012) Unraveling the genetics of fatty liver in obese children: additive effect of P446L GCKR and I148M PNPLA3 polymorphisms. Hepatology. PMID 22281838
- Johansen CT et al. (2010) Excess of rare variants in genes identified by genome-wide association study of hypertriglyceridemia. Nat Genet. PMID 20657596
- Burnett JR et al. (1993) Familial Lipoprotein Lipase Deficiency . PMID 20301485
- Jeong YS et al. (2011) Integrated expression profiling and genome-wide analysis of ChREBP targets reveals the dual role for ChREBP in glucose-regulated gene expression. PLoS One. PMID 21811631
- Pillois X et al. (2012) Constitutive inhibition of plasma CETP by apolipoprotein C1 is blunted indyslipidemic patients with coronary artery disease. J Lipid Res. PMID 22474067
- Feingold KR (2000) Introduction to Lipids and Lipoproteins . PMID 26247089
- Stefanutti C (2020) Lomitapide-a Microsomal Triglyceride Transfer Protein Inhibitor for Homozygous Familial Hypercholesterolemia. Curr Atheroscler Rep. PMID 32557261
- Wolska A et al. (2017) Apolipoprotein C-II: New findings related to genetics, biochemistry, and role in triglyceride metabolism. Atherosclerosis. PMID 29100061
- Rhainds D et al. (2004) The role of scavenger receptor class B type I (SR-BI) in lipid trafficking. defining the rules for lipid traders. Int J Biochem Cell Biol. PMID 14592533
- Gaudet D et al. (2014) Targeting APOC3 in the familial chylomicronemia syndrome. N Engl J Med. PMID 25470695
- Obinata H et al. (2019) Identification of ApoA4 as a sphingosine 1-phosphate chaperone in ApoM- and albumin-deficient mice. J Lipid Res. PMID 31462513
- Todur SP et al. (2013) Association of CETP and LIPC Gene Polymorphisms with HDL and LDL Sub-fraction Levels in a Group of Indian Subjects: A Cross-Sectional Study. Indian J Clin Biochem. PMID 24426196
- Chait A et al. (2000) Hypertriglyceridemia: Pathophysiology, Role of Genetics, Consequences, and Treatment . PMID 26561703
- Go GW et al. (2012) Low-density lipoprotein receptor (LDLR) family orchestrates cholesterol homeostasis. Yale J Biol Med. PMID 22461740
- Goldberg AS et al. (2012) Cholesteryl ester transfer protein inhibitors for dyslipidemia: focus on dalcetrapib. Drug Des Devel Ther. PMID 23055695
- Ayhan H et al. (2017) SCARB1Gene Polymorphisms and HDL Subfractions in Coronary Artery Disease. In Vivo. PMID 28882953